EMBL GEMs Duganella sacchari Sac 22: Threonine and Lysine Metabolism
Organism: Duganella sacchari Sac 22
13 reactions and 22 genes.
The model file names no subsystems; reactions are grouped by the subsystem or pathway that their identifiers have in BiGG, VMH, KEGG or MetaCyc, so a group may be only a fragment of its pathway.

1. Aspartate-semialdehyde dehydrogenase (ASAD), EC 1.2.1.11
   L-Aspartate 4-semialdehyde + NADP+ + Phosphate <-> 4-Phospho-L-aspartate + H+ + NADPH  (cytosol)
   Genes: WP_072781076.1

2. Aspartate kinase (ASPK), EC 2.7.2.4
   L-Aspartate + ATP <-> 4-Phospho-L-aspartate + ADP  (cytosol)
   Genes: WP_072786765.1

3. L-allo-threonine dehydrogenase (ATHRDHr), EC 1.1.1.381
   L-Allo-threonine + NADP+ <-> L-2-Amino-3-oxobutanoate + H+ + NADPH  (cytosol)
   Genes: WP_072784837.1 or WP_072786221.1

4. Dihydrodipicolinate synthase (DHDPS)
   L-Aspartate 4-semialdehyde + Pyruvate -> 2,3-Dihydrodipicolinate + H+ + 2 H2O  (cytosol)
   Genes: WP_072781179.1 or WP_072786543.1 or WP_072788623.1 or WP_084560184.1

5. Dihydrodipicolinate reductase (NADPH) (DHDPRy), EC 1.3.1.26
   2,3-Dihydrodipicolinate + H+ + NADPH -> NADP+ + 2,3,4,5-Tetrahydrodipicolinate  (cytosol)
   Genes: WP_072785647.1

6. Tetrahydrodipicolinate succinylase (THDPS), EC 2.3.1.117
   H2O + Succinyl-CoA + 2,3,4,5-Tetrahydrodipicolinate -> CoA + N-Succinyl-2-L-amino-6-oxoheptanedioate  (cytosol)
   Genes: WP_072781517.1 or WP_072786247.1

7. Succinyldiaminopimelate transaminase (SDPTA), EC 2.6.1.17
   2-Oxoglutarate + N-Succinyl-LL-2,6-diaminoheptanedioate <-> L-Glutamate + N-Succinyl-2-L-amino-6-oxoheptanedioate  (cytosol)
   Genes: WP_072780494.1 or WP_072781954.1 or WP_072785563.1

8. Homoserine kinase (HSK), EC 2.7.1.39
   ATP + L-Homoserine -> ADP + H+ + O-Phospho-L-homoserine  (cytosol)
   Genes: WP_072788920.1

9. Threonine synthase (THRS), EC 4.2.3.1
   H2O + O-Phospho-L-homoserine -> Phosphate + L-Threonine  (cytosol)
   Genes: WP_072781685.1

10. Succinyl-diaminopimelate desuccinylase (SDPDS), EC 3.5.1.18
   H2O + N-Succinyl-LL-2,6-diaminoheptanedioate -> LL-2,6-Diaminoheptanedioate + Succinate  (cytosol)
   Genes: WP_072780509.1 or WP_072785062.1 or WP_072787011.1

11. Diaminopimelate epimerase (DAPE), EC 5.1.1.7
   LL-2,6-Diaminoheptanedioate <-> Meso-2,6-Diaminoheptanedioate  (cytosol)
   Genes: WP_072788161.1

12. Diaminopimelate decarboxylase (DAPDC), EC 4.1.1.20
   Meso-2,6-Diaminoheptanedioate + H+ -> CO2 + L-Lysine  (cytosol)
   Genes: WP_072786848.1

13. Lysine decarboxylase (LYSDC), EC 4.1.1.18
   H+ + L-Lysine -> 1,5-Diaminopentane + CO2  (cytosol)
   Genes: WP_072790091.1